Organism: Sinomonas humi. Proteins placed by automatic annotation (unreviewed entries).

Sub-pathway: D-xylulose 5-phosphate from L-arabinose (bacterial route)
Step 1 of 3: L-arabinose isomerase (EC 5.3.1.4). Genes: araA (LK10_15370, A0A0B2AIN5)
  beta-L-arabinopyranose = L-ribulose [RHEA:14821]

Pathway: L-arabinose degradation via L-ribulose (carbohydrate degradation) in Sinomonas humi.
